MapMan bin: External stimuli response > pathogen > effector-triggered immunity (ETI) network > RIN4-RPM1 immune signalling
Species: Digitaria exilis
Database: MapMan bin assignment (PLAZA 5.0)
Identifier: 26.9.2.2
Parent bin: External stimuli response > pathogen > effector-triggered immunity (ETI) network
Child terms with annotated genes: External stimuli response > pathogen > effector-triggered immunity (ETI) network > RIN4-RPM1 immune signalling > RPM1-interacting factor (RIN4) (3)

External stimuli response > pathogen > effector-triggered immunity (ETI) network > RIN4-RPM1 immune signalling > RPM1-interacting factor (RIN4) (3):
- Dexi6A01G0019110
- Dexi6B01G0018140
- Dexi9B01G0001110
